UDP-alpha-D-xylose biosynthesis in Azospirillum ramasamyi

Class: Nucleotide-sugar biosynthesis. Proteins placed by automatic annotation (unreviewed entries).

Other members. Genes: DM194_27290 (A0A2U9SG16)
